Pyrimidine metabolism - Bifidobacterium pseudocatenulatum
KEGG pathway bpsc00240
Organism: Bifidobacterium pseudocatenulatum (Prokaryotes > Bacteria > Actinomycetota > Bifidobacterium)
Projected from a reference pathway through KEGG orthologs, so not all of it need apply to this organism.
Class: Metabolism > Nucleotide metabolism

De novo pyrimidine biosynthesis, glutamine (+ PRPP) => UMP (module M00051, complete in this genome):
1) L-Glutamine => Carbamoyl phosphate. 2 ATP + L-Glutamine + HCO3- + H2O <=> 2 ADP + Orthophosphate + L-Glutamate + Carbamoyl phosphate (R00575, EC 6.3.5.5). Catalysed by carbamoyl-phosphate synthase large subunit: BBPC_0589; carbamoyl-phosphate synthase small subunit: BBPC_0588.
2) Carbamoyl phosphate => N-Carbamoyl-L-aspartate. Carbamoyl phosphate + L-Aspartate <=> Orthophosphate + N-Carbamoyl-L-aspartate (R01397, EC 2.1.3.2). Catalysed by aspartate carbamoyltransferase catalytic subunit: BBPC_0861; aspartate carbamoyltransferase regulatory subunit: BBPC_0862.
3) N-Carbamoyl-L-aspartate <=> (S)-Dihydroorotate. (S)-Dihydroorotate + H2O <=> N-Carbamoyl-L-aspartate (R01993, EC 3.5.2.3). Catalysed by dihydroorotase: BBPC_0863.
4) (S)-Dihydroorotate <=> Orotate. (S)-Dihydroorotate + Quinone <=> Orotate + Hydroquinone (R01868, EC 1.3.5.2). Catalysed by dihydroorotate dehydrogenase: BBPC_1463. Alternatively: (S)-Dihydroorotate + NAD+ <=> Orotate + H+ + NADH (R01869, EC 1.3.1.14). Catalysed by dihydroorotate dehydrogenase electron transfer subunit: BBPC_0865; dihydroorotate dehydrogenase (NAD+) catalytic subunit: BBPC_0866.
5) Orotate + 5-Phospho-alpha-D-ribose 1-diphosphate <=> Orotidine 5'-phosphate. Orotidine 5'-phosphate + Diphosphate <=> Orotate + 5-Phospho-alpha-D-ribose 1-diphosphate (R01870, EC 2.4.2.10). Catalysed by orotate phosphoribosyltransferase: BBPC_0867.
6) Orotidine 5'-phosphate => UMP. Orotidine 5'-phosphate <=> UMP + CO2 (R00965, EC 4.1.1.23). Catalysed by orotidine-5'-phosphate decarboxylase: BBPC_0864, BBPC_0590.

Pyrimidine deoxyribonucleotide biosynthesis, UDP => dTTP (module M00938, partly present):
1) UDP => dUDP. dUDP + Thioredoxin disulfide + H2O <=> Thioredoxin + UDP (R02018, EC 1.17.4.1). Catalysed by ribonucleoside-diphosphate reductase alpha chain: BBPC_0832; ribonucleoside-diphosphate reductase beta chain: BBPC_0833.
2) dUDP <=> dUTP. Reaction R02331. No gene is listed for this step.
3) dUTP => dUMP. dUTP + H2O <=> dUMP + Diphosphate (R02100, EC 3.6.1.23). Catalysed by dUTP diphosphatase: BBPC_1175.
4) dUMP => dTMP. dUMP + 5,10-Methylenetetrahydrofolate <=> Dihydrofolate + dTMP (R02101, EC 2.1.1.45). Catalysed by thymidylate synthase: BBPC_0415.
5) dTMP => dTDP. ATP + dTMP <=> ADP + dTDP (R02094, EC 2.7.4.9). Catalysed by dTMP kinase: BBPC_0170.
6) dTDP <=> dTTP. Reaction R02093. No gene is listed for this step.

Pyrimidine ribonucleotide biosynthesis, UMP => UDP/UTP,CDP/CTP (module M00052, partly present):
1) UMP <=> UDP. ATP + UMP <=> ADP + UDP (R00158, EC 2.7.4.22). Catalysed by uridylate kinase: BBPC_0994.
2) UDP <=> UTP. Reaction R00156. No gene is listed for this step.
3) UTP => CTP. ATP + UTP + Ammonia <=> ADP + Orthophosphate + CTP (R00571, EC 6.3.4.2). Catalysed by CTP synthase: BBPC_0807. Alternatively: ATP + UTP + L-Glutamine + H2O <=> ADP + Orthophosphate + CTP + L-Glutamate (R00573, EC 6.3.4.2). Catalysed by CTP synthase: BBPC_0807.
4) CTP <=> CDP. Reaction R00570. No gene is listed for this step.

Further reactions:
  Uracil => UMP. UMP + Diphosphate <=> Uracil + 5-Phospho-alpha-D-ribose 1-diphosphate (R00966, EC 2.4.2.9). Catalysed by uracil phosphoribosyltransferase: BBPC_0133.
  UMP => Uridine. UMP + H2O <=> Uridine + Orthophosphate (R00963, EC 3.1.3.5). Catalysed by 5'-nucleotidase: BBPC_1832.
  Uridine => Uracil. Uridine + H2O <=> Uracil + D-Ribose (R01080, EC 3.2.2.3). Catalysed by inosine/uridine nucleosidase: BBPC_0569.
  dUMP => dUDP. ATP + dUMP <=> ADP + dUDP (R02098, EC 2.7.4.9). Catalysed by dTMP kinase: BBPC_0170.
  dUMP => Deoxyuridine. dUMP + H2O <=> Deoxyuridine + Orthophosphate (R02102, EC 3.1.3.5). Catalysed by 5'-nucleotidase: BBPC_1832.
  dTMP => Thymidine. dTMP + H2O <=> Thymidine + Orthophosphate (R01569, EC 3.1.3.5). Catalysed by 5'-nucleotidase: BBPC_1832.
  dTTP => dTMP. dTTP + H2O <=> dTMP + Diphosphate (R11323, EC 3.6.1.-). Catalysed by nucleoside triphosphate pyrophosphatase: BBPC_1566.
  UTP => UMP. UTP + H2O <=> UMP + Diphosphate (R00662, EC 3.6.1.-). Catalysed by nucleoside triphosphate pyrophosphatase: BBPC_1566.
  UTP => dUTP. UTP + Formate <=> dUTP + CO2 + H2O (R11635, EC 1.1.98.6). Catalysed by ribonucleoside-triphosphate reductase (formate): BBPC_1396.
  CTP => CMP. CTP + H2O <=> CMP + Diphosphate (R00515, EC 3.6.1.-). Catalysed by nucleoside triphosphate pyrophosphatase: BBPC_1566.
  Cytosine => Uracil. Cytosine + H2O <=> Uracil + Ammonia (R00974, EC 3.5.4.1). Catalysed by cytosine/creatinine deaminase: BBPC_0629.
  CMP => Cytidine. CMP + H2O <=> Cytidine + Orthophosphate (R00511, EC 3.1.3.5). Catalysed by 5'-nucleotidase: BBPC_1832.
  CDP => dCDP. dCDP + Thioredoxin disulfide + H2O <=> Thioredoxin + CDP (R02024, EC 1.17.4.1). Catalysed by ribonucleoside-diphosphate reductase alpha chain: BBPC_0832; ribonucleoside-diphosphate reductase beta chain: BBPC_0833.
  dCMP => Deoxycytidine. dCMP + H2O <=> Deoxycytidine + Orthophosphate (R01664, EC 3.1.3.5). Catalysed by 5'-nucleotidase: BBPC_1832.
  dCTP => dUTP. dCTP + H2O <=> dUTP + Ammonia (R02325, EC 3.5.4.13). Catalysed by dCTP deaminase: BBPC_1801, BBPC_1816.
  CTP => dCTP. CTP + Formate <=> dCTP + CO2 + H2O (R11636, EC 1.1.98.6). Catalysed by ribonucleoside-triphosphate reductase (formate): BBPC_1396.
  5-Methylcytosine => Thymine. 5-Methylcytosine + H2O <=> Thymine + Ammonia (R01411, EC 3.5.4.1). Catalysed by cytosine/creatinine deaminase: BBPC_0629.

Modules complete in this genome:
  De novo pyrimidine biosynthesis, glutamine (+ PRPP) => UMP (M00051)
